Ubiquinone and other terpenoid-quinone biosynthesis - Protobothrops mucrosquamatus (Taiwan habu)
KEGG pathway pmur00130
Organism: Protobothrops mucrosquamatus (Taiwan habu) (Eukaryotes > Animals > Reptiles > Squamata)
The steps and any description are KEGG's general ones. This genome's genes are matched to them by orthology.
Class: Metabolism > Metabolism of cofactors and vitamins

Ubiquinone biosynthesis, eukaryotes, 4-hydroxybenzoate + polyprenyl-PP => ubiquinone (module M00128, complete in this genome)
1) 4-Hydroxybenzoate + all-trans-Polyprenyl diphosphate => 4-Hydroxy-3-polyprenylbenzoate. all-trans-Polyprenyl diphosphate + 4-Hydroxybenzoate <=> 4-Hydroxy-3-polyprenylbenzoate + Diphosphate (R05000, EC 2.5.1.39). Catalysed by 4-hydroxybenzoate polyprenyltransferase: COQ2 (107303158).
2) 4-Hydroxy-3-polyprenylbenzoate => 3,4-Dihydroxy-5-polyprenylbenzoate. 4-Hydroxy-3-polyprenylbenzoate + 2 Reduced [2Fe-2S] ferredoxin + Oxygen + 2 H+ <=> 3,4-Dihydroxy-5-polyprenylbenzoate + 2 Oxidized [2Fe-2S] ferredoxin + H2O (R08770, EC 1.14.15.45). Catalysed by 4-hydroxy-3-polyprenylbenzoate 5-hydroxylase / 2-methoxy-6-polyprenylphenol 4-hydroxylase: COQ6 (107290489).
3) 3,4-Dihydroxy-5-polyprenylbenzoate => 3-Methoxy-4-hydroxy-5-polyprenylbenzoate. 3,4-Dihydroxy-5-polyprenylbenzoate + S-Adenosyl-L-methionine <=> 3-Methoxy-4-hydroxy-5-polyprenylbenzoate + S-Adenosyl-L-homocysteine (R08771, EC 2.1.1.114). Catalysed by polyprenyldihydroxybenzoate methyltransferase / 3-demethylubiquinol 3-O-methyltransferase: 107291197.
4) 3-Methoxy-4-hydroxy-5-polyprenylbenzoate => 2-Polyprenyl-6-methoxyphenol. 3-Methoxy-4-hydroxy-5-polyprenylbenzoate <=> 2-Polyprenyl-6-methoxyphenol + CO2 (R08772, EC 4.1.1.130). Catalysed by 4-hydroxy-3-methoxy-5-polyprenylbenzoate decarboxylase: COQ4 (107302936).
5) 2-Polyprenyl-6-methoxyphenol => 2-Methoxy-6-all-trans-polyprenyl-1,4-benzoquinol. 2-Polyprenyl-6-methoxyphenol + 2 Reduced [2Fe-2S] ferredoxin + Oxygen + 2 H+ <=> 2-Methoxy-6-all-trans-polyprenyl-1,4-benzoquinol + 2 Oxidized [2Fe-2S] ferredoxin + H2O (R13426, EC 1.14.15.46). Catalysed by 4-hydroxy-3-polyprenylbenzoate 5-hydroxylase / 2-methoxy-6-polyprenylphenol 4-hydroxylase: COQ6.
6) 2-Methoxy-6-all-trans-polyprenyl-1,4-benzoquinol => 5-Methoxy-2-methyl-3-(all-trans-polyprenyl)benzene-1,4-diol. S-Adenosyl-L-methionine + 2-Methoxy-6-all-trans-polyprenyl-1,4-benzoquinol <=> S-Adenosyl-L-homocysteine + 5-Methoxy-2-methyl-3-(all-trans-polyprenyl)benzene-1,4-diol (R09737, EC 2.1.1.201). Catalysed by 2-methoxy-6-polyprenyl-1,4-benzoquinol methylase: COQ5 (107293455).
7) 5-Methoxy-2-methyl-3-(all-trans-polyprenyl)benzene-1,4-diol <=> 2-Polyprenyl-3-methyl-6-methoxy-1,4-benzoquinone. Reaction R13456. No gene is listed for this step.
8) 2-Polyprenyl-3-methyl-6-methoxy-1,4-benzoquinone => 2-Polyprenyl-3-methyl-5-hydroxy-6-methoxy-1,4-benzoquinone. 2-Polyprenyl-3-methyl-6-methoxy-1,4-benzoquinone + NADH + Oxygen <=> 2-Polyprenyl-3-methyl-5-hydroxy-6-methoxy-1,4-benzoquinone + NAD+ + H2O (R13408, EC 1.14.13.253). Catalysed by 3-demethoxyubiquinone 3-hydroxylase (NADH): COQ7 (107297133).
9) 2-Polyprenyl-3-methyl-5-hydroxy-6-methoxy-1,4-benzoquinone <=> Ubiquinone. 2-Polyprenyl-3-methyl-5-hydroxy-6-methoxy-1,4-benzoquinone + S-Adenosyl-L-methionine <=> Ubiquinone + S-Adenosyl-L-homocysteine (R08781, EC 2.1.1.64). Catalysed by polyprenyldihydroxybenzoate methyltransferase / 3-demethylubiquinol 3-O-methyltransferase: 107291197.

Further reactions
- 5-Methoxy-2-methyl-3-(all-trans-polyprenyl)benzene-1,4-diol => 3-Demethylubiquinol. 5-Methoxy-2-methyl-3-(all-trans-polyprenyl)benzene-1,4-diol + Reduced acceptor + Oxygen <=> 3-Demethylubiquinol + Acceptor + H2O (R12067, EC 1.14.99.60). Catalysed by 3-demethoxyubiquinol 3-hydroxylase: COQ7.
- Phylloquinol => Vitamin K1 epoxide. Gla protein + Vitamin K1 epoxide + H2O <=> Gla protein precursor + Phylloquinol + CO2 + Oxygen (R05144, EC 4.1.1.90). Catalysed by vitamin K-dependent gamma-carboxylase: GGCX (107283246).
- Vitamin K1 epoxide => Phylloquinone. Phylloquinone + Oxidized dithiothreitol + H2O <=> Vitamin K1 epoxide + Dithiothreitol (R03511, EC 1.17.4.4). Catalysed by vitamin-K-epoxide reductase (warfarin-sensitive): VKORC1L1 (107287076), 107294319, 107299076.
- Phylloquinone => Phylloquinol. Phylloquinone + NADH + H+ <=> Phylloquinol + NAD+ (R03816, EC 1.6.5.2). Catalysed by NAD(P)H dehydrogenase (quinone): NQO1 (107283550).
- Links 2-Polyprenyl-3-methyl-6-methoxy-1,4-benzoquinone and 2-Polyprenyl-3-methyl-5-hydroxy-6-methoxy-1,4-benzoquinone. 2-Polyprenyl-3-methyl-6-methoxy-1,4-benzoquinone + Reduced acceptor + Oxygen <=> 2-Polyprenyl-3-methyl-5-hydroxy-6-methoxy-1,4-benzoquinone + Acceptor + H2O (R08775, EC 1.14.13.-). Catalysed by 3-demethoxyubiquinol 3-hydroxylase: COQ7.
- Menaquinol => 2,3-Epoxymenaquinone. 2,3-Epoxymenaquinone + Gla protein + H2O <=> Menaquinol + Gla protein precursor + CO2 + Oxygen (R09991, EC 4.1.1.90). Catalysed by vitamin K-dependent gamma-carboxylase: GGCX.
- 2,3-Epoxymenaquinone => Menaquinone. 2,3-Epoxymenaquinone + Dithiothreitol <=> Menaquinone + Oxidized dithiothreitol + H2O (R09992, EC 1.17.4.4). Catalysed by vitamin-K-epoxide reductase (warfarin-sensitive): VKORC1L1, 107294319, 107299076.
- Menaquinone => Menaquinol. Menaquinone + H+ + NADH <=> Menaquinol + NAD+ (R02964, EC 1.6.5.2). Catalysed by NAD(P)H dehydrogenase (quinone): NQO1.
- L-Tyrosine => 3-(4-Hydroxyphenyl)pyruvate. L-Tyrosine + 2-Oxoglutarate <=> 3-(4-Hydroxyphenyl)pyruvate + L-Glutamate (R00734, EC 2.6.1.5). Catalysed by tyrosine aminotransferase: TAT (107283554).
- 3-(4-Hydroxyphenyl)pyruvate => Homogentisate. 3-(4-Hydroxyphenyl)pyruvate + Oxygen <=> Homogentisate + CO2 (R02521, EC 1.13.11.27). Catalysed by 4-hydroxyphenylpyruvate dioxygenase: HPD (107287005).
- 2-Hexaprenyl-3-methyl-5-hydroxy-6-methoxy-1,4-benzoquinone => Ubiquinone. 2-Hexaprenyl-3-methyl-5-hydroxy-6-methoxy-1,4-benzoquinone + S-Adenosyl-L-methionine <=> Ubiquinone-6 + S-Adenosyl-L-homocysteine (R02175, EC 2.1.1.64). Catalysed by polyprenyldihydroxybenzoate methyltransferase / 3-demethylubiquinol 3-O-methyltransferase: 107291197.
- S-Adenosyl-L-methionine + 3-Demethylubiquinone-9 <=> S-Adenosyl-L-homocysteine + Ubiquinone-9 (R07235, EC 2.1.1.64). Catalysed by polyprenyldihydroxybenzoate methyltransferase / 3-demethylubiquinol 3-O-methyltransferase: 107291197.
- 2-Polyprenyl-6-methoxyphenol + Oxygen <=> 2-Polyprenyl-6-methoxy-1,4-benzoquinone + H2O (R08773, EC 1.14.13.-). Catalysed by 4-hydroxy-3-polyprenylbenzoate 5-hydroxylase / 2-methoxy-6-polyprenylphenol 4-hydroxylase: COQ6.
- 2-Polyprenyl-6-methoxy-1,4-benzoquinone + S-Adenosyl-L-methionine <=> 2-Polyprenyl-3-methyl-6-methoxy-1,4-benzoquinone + S-Adenosyl-L-homocysteine (R08774). Catalysed by 2-methoxy-6-polyprenyl-1,4-benzoquinol methylase: COQ5.

Modules complete in this genome
- Ubiquinone biosynthesis, eukaryotes, 4-hydroxybenzoate + polyprenyl-PP => ubiquinone (M00128)
